N(7)-methylguanine-tRNA biosynthesis in Gallaecimonas xiamenensis 3-C-1

Class: tRNA modification. Proteins placed by automatic annotation (unreviewed entries).

Member: tRNA (guanine(46)-N(7))-methyltransferase (EC 2.1.1.33). Genes: trmB (B3C1_06513, K2IZ19)
  guanosine(46) in tRNA + S-adenosyl-L-methionine = N(7)-methylguanosine(46) in tRNA + S-adenosyl-L-homocysteine [RHEA:42708]
